Organism: Rhodopseudomonas pseudopalustris. Proteins placed by automatic annotation (unreviewed entries).

Member: preQ1 synthase (EC 1.7.1.13). Genes: queF (SAMN05444123_105270, A0A1H8T9B6)
  7-aminomethyl-7-carbaguanine + 2 NADP(+) = 7-cyano-7-carbaguanine + 2 NADPH + 3 H(+) [RHEA:13409]
Member: tRNA-guanosine(34) preQ1 transglycosylase (EC 2.4.2.29). Genes: tgt (SAMN05444123_10554, A0A1H8ST32)
  7-aminomethyl-7-carbaguanine + guanosine(34) in tRNA = 7-aminomethyl-7-carbaguanosine(34) in tRNA + guanine [RHEA:24104]
Member: S-adenosylmethionine:tRNA ribosyltransferase-isomerase (EC 2.4.99.17). Genes: queA (SAMN05444123_10553, A0A1H8SSV0)
  7-aminomethyl-7-carbaguanosine(34) in tRNA + S-adenosyl-L-methionine = epoxyqueuosine(34) in tRNA + adenine + L-methionine + 2 H(+) [RHEA:32155]

Pathway: tRNA-queuosine biosynthesis (trna modification) in Rhodopseudomonas pseudopalustris.
